Organism: Miscanthus lutarioriparius. Proteins placed by automatic annotation (unreviewed entries).

Member: gluconokinase (EC 2.7.1.12). Genes: NCGR_LOCUS62085 (A0A811S680), NCGR_LOCUS62072 (A0A811S6U7), NCGR_LOCUS64616 (A0A811SCU3), NCGR_LOCUS64607 (A0A811SIY3)
  D-gluconate + ATP = 6-phospho-D-gluconate + ADP + H(+) [RHEA:19433]

Pathway: D-gluconate degradation (carbohydrate acid metabolism) in Miscanthus lutarioriparius.
